# Photosynthesis > photophosphorylation > cytochrome b6/f complex > assembly

Organism: Lotus japonicus
Source: MapMan bin assignment (PLAZA 5.0)

Photosynthesis > photophosphorylation > cytochrome b6/f complex > assembly > CCB cytochrome b6 maturation system (system IV) (6):
- Lj1g0009632
- Lj2g0007665
- Lj2g0018338
- Lj2g0024281
- Lj4g0016789
- Lj5g0002504

Photosynthesis > photophosphorylation > cytochrome b6/f complex > assembly > CCS cytochrome f/c6 maturation system (system II) (5):
Lj5g0025918, LjContig00318g0021446, LjContig00319g0026028, Lj3g0005966, Lj3g0001925

Photosynthesis > photophosphorylation > cytochrome b6/f complex > assembly > assembly factor (HCF153) (1):
- Lj3g0014273

Photosynthesis > photophosphorylation > cytochrome b6/f complex > assembly > assembly factor (HCF222) (1):
Lj2g0026299

Photosynthesis > photophosphorylation > cytochrome b6/f complex > assembly > assembly factor (HCF164) (1):
Lj2g0005971

Photosynthesis > photophosphorylation > cytochrome b6/f complex > assembly > assembly factor (DAC) (1):
- Lj4g0002555

Identifier: 1.1.2.9
Parent bin: Photosynthesis > photophosphorylation > cytochrome b6/f complex
Child terms with annotated genes: Photosynthesis > photophosphorylation > cytochrome b6/f complex > assembly > CCB cytochrome b6 maturation system (system IV) (6); Photosynthesis > photophosphorylation > cytochrome b6/f complex > assembly > CCS cytochrome f/c6 maturation system (system II) (5); Photosynthesis > photophosphorylation > cytochrome b6/f complex > assembly > assembly factor (HCF153) (1); Photosynthesis > photophosphorylation > cytochrome b6/f complex > assembly > assembly factor (HCF222) (1); Photosynthesis > photophosphorylation > cytochrome b6/f complex > assembly > assembly factor (HCF164) (1); Photosynthesis > photophosphorylation > cytochrome b6/f complex > assembly > assembly factor (DAC) (1)
